# Ribosome - Corynebacterium rouxii
KEGG pathway crf03010
Organism: Corynebacterium rouxii (Prokaryotes > Bacteria > Actinomycetota > Corynebacterium)
Projected from a reference pathway through KEGG orthologs, so not all of it need apply to this organism.
Only part of this genome's gene assignments is listed here.
Class: Genetic Information Processing > Translation

Genes
  FRC0190_00451: 50S ribosomal protein L10 [K02864]
  FRC0190_00498: 50S ribosomal protein L16 [K02878]
  FRC0190_00496: 50S ribosomal protein L22 [K02890]
  FRC0190_00857: 50S ribosomal protein L25/general stress protein Ctc [K02897]
  FRC0190_01804: 50S ribosomal protein L27 [K02899]
  FRC0190_00813: 50S ribosomal protein L31 type B [K02909]
  FRC0190_00814: 50S ribosomal protein L32 [K02911]
  FRC0190_02413: 50S ribosomal protein L34 [K02914]
  FRC0190_01131: 50S ribosomal protein L35 [K02916]
  FRC0190_00485: 30S ribosomal protein S12 [K02950]
  FRC0190_01558: 30S ribosomal protein S16 [K02959]
  FRC0190_00495: 30S ribosomal protein S19 [K02965]
  FRC0190_00497: 30S ribosomal protein S3 [K02982]
  FRC0190_00524: 30S ribosomal protein S8 [K02994]
